Solute transport > channels > MIP family > tonoplast intrinsic protein (TIP)
Glycine max, MapMan bin assignment (PLAZA 5.0)

Identifier: 24.3.1.3
Parent bin: Solute transport > channels > MIP family

Genes assigned to this bin (22):
LOC100817754, SPCP1, LOC100805635, LOC100814469, LOC100788583, TIP5-1, TIP2-4, LOC100818197, LOC100780065, LOC100306092, LOC100793258, LOC100817450, LOC100797632, LOC100805863, LOC100527338, TIP4-1, LOC547794, LOC100820403, LOC100777419, LOC100527509, LOC100527333, LOC100777964
